Proline degradation in Stappia indica PHM037

Genome GCF_009789575.1 (Alphaproteobacteria); 2 of 2 orthologous groups present.

- AdhE, Succinate-semialdehyde dehydrogenase (COG1012; EC 1.2.1.16): GH266_RS08165 (WP_158193450.1, 495 aa), GH266_RS08450 (WP_158193498.1, 484 aa), GH266_RS09230 (WP_158193646.1, 478 aa), GH266_RS09885 (WP_158193763.1, 526 aa), GH266_RS13630 (WP_158194310.1, 462 aa), GH266_RS13975 (WP_158194368.1, 503 aa), GH266_RS14290 (WP_158194422.1, 512 aa), GH266_RS14480 (WP_158194457.1, 512 aa), GH266_RS14680 (WP_158194494.1, 485 aa), GH266_RS19170 (WP_158195258.1, 487 aa), GH266_RS19630 (WP_158195333.1, 488 aa), GH266_RS20330 (WP_158195455.1, 475 aa), GH266_RS22245 (WP_158195791.1, 484 aa), GH266_RS22590 (WP_158195855.1, 499 aa), GH266_RS22700 (WP_158195876.1, 553 aa)
  (1) succinate semialdehyde + NADP(+) + H2O = succinate + NADPH + 2 H(+). (2) succinate semialdehyde + NAD(+) + H2O = succinate + NADH + 2 H(+)
- PutA, Proline dehydrogenase (COG0506; EC 1.5.5.2): GH266_RS16845 (WP_158194857.1, 1047 aa)
  L-proline + a quinone = (S)-1-pyrroline-5-carboxylate + a quinol + H(+)
